Organism: Zea mays Ky21
Source: MaizeGDB_E2P2_Ky21 E2P2 pathway table (computationally predicted pathway/genome database)

Reaction steps:
1. D-glucopyranose 6-phosphate <=> α-D-glucopyranose 1-phosphate (EC 5.4.2.2)
   enzyme: phosphoglucomutase (alpha-D-glucose-1,6-bisphosphate-dependent), encoded by Zm00031ab038980, Zm00031ab057270, Zm00031ab165690, Zm00031ab225110, Zm00031ab285460, Zm00031ab285520, Zm00031ab285530, Zm00031ab318390, Zm00031ab321330, Zm00031ab321350
2. dTTP + α-D-glucopyranose 1-phosphate + H+ => dTDP-α-D-glucose + diphosphate (EC 2.7.7.24)
   no enzyme is linked to this step in the database
3. dTDP-α-D-glucose => H2O + dTDP-4-dehydro-6-deoxy-α-D-glucopyranose (EC 4.2.1.46)
   enzyme: dTDP-glucose 4,6-dehydratase, encoded by Zm00031ab272960
4. dTDP-4-dehydro-6-deoxy-α-D-glucopyranose => dTDP-4-dehydro-β-L-rhamnose (EC 5.1.3.13)
   enzyme: dTDP-4-dehydrorhamnose 3,5-epimerase, encoded by Zm00031ab261250
5. dTDP-4-dehydro-β-L-rhamnose + NADPH + H+ => dTDP-β-L-rhamnose + NADP+ (EC 1.1.1.133)
   enzyme: dTDP-4-dehydrorhamnose reductase, encoded by Zm00031ab261250

Genes (12): Zm00031ab038980, Zm00031ab057270, Zm00031ab165690, Zm00031ab225110, Zm00031ab285460, Zm00031ab285520, Zm00031ab285530, Zm00031ab318390, Zm00031ab321330, Zm00031ab321350, Zm00031ab272960, Zm00031ab261250

Pathway name: dTDP-L-rhamnose biosynthesis

Identifier: DTDPRHAMSYN-PWY
Pathway class: dTDP-sugar Biosynthesis
Evidence in the reference record: experimental

Summary (from the reference record of this pathway):
β-L-rhamnopyranose is a deoxysugar that functions as a building block of the glycan component of the lipopolysaccharide present in ECA, the enterobacterial common antigen, and of the O-antigens of many bacterial species [PMID 11114506, 14670712]. L-rhamnose is also a component of the plant cell wall pectic polysaccharides rhamnogalacturonan type I and rhamnogalacturonan type II and is present in diverse plant secondary metabolites including anthocyanins, flavonoids and triterpenoids. L-rhamnose has also been observed in archaebacteria. For example, it is the terminal saccharide of the tetrasaccharide attached to the surface (S)-layer glycoprotein Asn-498 of the halophilic archaeon Haloferax volcanii [PMID 22029420, 24194539, 24831810]. Some bacteria such as the actinomycete Saccharopolyspora spinosa also utilize β-L-rhamnopyranose as a component of secondary metabolites (see spinosyn A biosynthesis for an example) [PMID 11544225] [PMID 19126547]. Like most deoxysugars, β-L-rhamnopyranose is synthesized in the activated form of a nucleotide sugar - dTDP-β-L-rhamnose. However, at least in some plants, such as mung bean (Vigna radiata), both dTDP-β-L-rhamnose and UDP-β-L-rhamnose act as sugar donors for the rhamnosylation of flavonoids [PMID 13864832]. Biosynthesis starts with α-D-glucopyranose 1-phosphate, which is activated by dTTP and converted to dTDP-4-dehydro-6-deoxy-α-D-glucopyranose in two steps. The first enzyme of the pathway, RmlA (RfbA) (EC 2.7.7.24), catalyzes the transfer of a thymidylmonophosphate nucleotide to α-D-glucopyranose 1-phosphate [PMID 11053865]. The second enzyme, RmlB (EC 4.2.1.46), catalyzes the oxidation of the C4 hydroxyl group of the sugar, followed by dehydration [PMID 10666612, 11243820]. These two steps are common in the synthesis of many modified sugars used for O-antigen synthesis (see superpathway of dTDP-glucose-derived O-antigen building blocks biosynthesis). dTDP-4-dehydro-6-deoxy-α-D-glucopyranose is then converted to dTDP-4-dehydro-β-L-rhamnose by the action of RmlC (EC 5.1.3.13) [PMID 10089454, 10802738]. In most organisms this enzyme only participates in β-L-rhamnopyranose production, although in some streptomyces species it also participates in synthesis of dTDP-4-O-demethyl-β-L-noviose (see dTDP-4-O-demethyl-β-L-noviose biosynthesis) [PMID 15752721]. The final enzyme of this pathway, EC 1.1.1.133, dTDP-4-dehydrorhamnose reductase, reduces the carbon at the 4th position, resulting in β-L-rhamnopyranose [PMID 10666586]. The pathway is ubiquitous and highly conserved in both Gram-positive and Gram-negative bacteria. It is also found in plants, fungi, and lower eukaryotes [PMID 27009306]. The last two enzymatic activities (epimerase and reductase) are performed in plants by one bifunctional enzyme, NRS/ER [PMID 15020741].
